Clusters of the STRING functional association network
Organism: Oenococcus oeni

Mixed, incl. Stage II sporulation protein M, and Sodium ion transport: OEOE_0030 (ABC-type multidrug transport system, ATPase component); OEOE_0031 (Predicted membrane protein); OEOE_0032 (Predicted membrane protein); OEOE_0033 (Predicted membrane protein); OEOE_0034 (Hypothetical protein)
Uncharacterized: OEOE_0708 (Hypothetical protein); OEOE_0709 (Hypothetical protein); OEOE_0710 (Hypothetical protein); OEOE_0711 (Hypothetical protein); OEOE_0712 (Hypothetical protein)
Oxidoreductase activity, acting on a sulfur group of donors, disulfide as acceptor, and Glutathione metabolism: msrA (Peptide methionine sulfoxide reductase); OEOE_0888 (Glutathione peroxidase); OEOE_1191 (Glutathione reductase); msrA-2 (Peptide methionine sulfoxide reductase); msrB (Conserved domain frequently associated with peptide methionine sulfoxi); OEOE_1625 (Thiol-disulfide isomerase and thioredoxin)
Mixed, incl. glycyl-tRNA aminoacylation, and ArgE/DapE/ACY1/CPG2/YscS, conserved site: pyrH (Uridylate kinase); frr (Ribosome recycling factor); OEOE_0979 (Undecaprenyl pyrophosphate synthetase); OEOE_0980 (CDP-diglyceride synthetase); OEOE_0981 (Site-2 protease, Metallo peptidase, MEROPS family M50B); OEOE_0985 (GatB/YqeY domain protein); OEOE_0986 (Phosphate starvation-inducible protein PhoH, predicted ATPase); ybeY (Predicted metal-dependent hydrolase); era (GTPase); recO (DNA replication and repair protein RecO); OEOE_0991 (Acetylornithine deacetylase); glyQ (glycyl-tRNA synthetase alpha chain); OEOE_0993 (Hypothetical protein); glyS (glycyl-tRNA synthetase beta chain); dnaG (DNA primase); sigA (DNA-directed RNA polymerase, sigma subunit (sigma70/sigma32)); OEOE_0997 (Predicted SAM-dependent methyltransferase); OEOE_0998 (Peptidase T, Metallo peptidase, MEROPS family M20B)
Mixed, incl. Ribosome biogenesis, and Allosteric enzyme: pyrH (Uridylate kinase); frr (Ribosome recycling factor); OEOE_0979 (Undecaprenyl pyrophosphate synthetase); OEOE_0980 (CDP-diglyceride synthetase); OEOE_0981 (Site-2 protease, Metallo peptidase, MEROPS family M50B); OEOE_0985 (GatB/YqeY domain protein); OEOE_0986 (Phosphate starvation-inducible protein PhoH, predicted ATPase); ybeY (Predicted metal-dependent hydrolase); era (GTPase); recO (DNA replication and repair protein RecO); OEOE_0991 (Acetylornithine deacetylase)
Mixed, incl. K Homology domain, type 2, and Aspartyl/glutamyl-tRNA amidotransferase subunit B-like: OEOE_0985 (GatB/YqeY domain protein); OEOE_0986 (Phosphate starvation-inducible protein PhoH, predicted ATPase); ybeY (Predicted metal-dependent hydrolase); era (GTPase); recO (DNA replication and repair protein RecO)
Mixed, incl. Allosteric enzyme, and Cytidylyltransferase activity: pyrH (Uridylate kinase); frr (Ribosome recycling factor); OEOE_0979 (Undecaprenyl pyrophosphate synthetase); OEOE_0980 (CDP-diglyceride synthetase); OEOE_0981 (Site-2 protease, Metallo peptidase, MEROPS family M50B)
Mixed, incl. glycyl-tRNA aminoacylation, and DNA-directed RNA polymerase: glyQ (glycyl-tRNA synthetase alpha chain); OEOE_0993 (Hypothetical protein); glyS (glycyl-tRNA synthetase beta chain); dnaG (DNA primase); sigA (DNA-directed RNA polymerase, sigma subunit (sigma70/sigma32)); OEOE_0997 (Predicted SAM-dependent methyltransferase); OEOE_0998 (Peptidase T, Metallo peptidase, MEROPS family M20B)
Mixed, incl. Two-component system, and Ribosomal small subunit biogenesis: OEOE_0417 (Citrate lyase regulator); OEOE_0419 (Putative citrate transporter); OEOE_0420 (Citrate lyase synthetase); citD (Citrate lyase, gamma subunit); OEOE_0422 (Citrate lyase beta subunit); OEOE_0423 (Citrate lyase, alpha subunit); OEOE_0424 (Phosphoribosyl-dephospho-CoA transferase (holo-ACP synthetase)); citG (Triphosphoribosyl-dephospho-CoA synthetase); OEOE_0426 (ATP-dependent DNA helicase PcrA); ligA (NAD-dependent DNA ligase); OEOE_0428 (Hypothetical protein); rimP (Hypothetical protein); nusA (Transcription elongation factor); OEOE_0431 (Predicted nucleic-acid-binding protein implicated in transcription ter); infB (Bacterial translation initiation factor 2 (bIF-2)); rbfA (Ribosome-binding factor A)
Ribosomal small subunit biogenesis, and Transcription termination: rimP (Hypothetical protein); nusA (Transcription elongation factor); OEOE_0431 (Predicted nucleic-acid-binding protein implicated in transcription ter); infB (Bacterial translation initiation factor 2 (bIF-2)); rbfA (Ribosome-binding factor A)
Mixed, incl. Oxo-acid-lyase activity, and Acyl carrier activity: OEOE_0420 (Citrate lyase synthetase); citD (Citrate lyase, gamma subunit); OEOE_0422 (Citrate lyase beta subunit); OEOE_0423 (Citrate lyase, alpha subunit); OEOE_0424 (Phosphoribosyl-dephospho-CoA transferase (holo-ACP synthetase)); citG (Triphosphoribosyl-dephospho-CoA synthetase)
Catalytic activity, acting on DNA, and RecF/RecN/SMC, N-terminal: OEOE_0002 (DNA polymerase III, beta subunit); OEOE_0003 (S4-like RNA binding protein); recF (DNA replication and repair protein RecF); gyrB (DNA gyrase subunit B); gyrA (DNA gyrase subunit A); OEOE_0007 (Uncharacterized conserved membrane protein); OEOE_0011 (Single-strand binding protein); OEOE_0013 (Signaling protein (consists of PAS, a modified GGDEF and a DHH family ); OEOE_0015 (Primary replicative DNA helicase); OEOE_0061 (Hypothetical protein); OEOE_0093 (Topoisomerase IA); OEOE_0336 (Hypothetical protein); uvrB (Excinuclease ABC subunit B); uvrA (Excinuclease ABC subunit A); polA (DNA polymerase I); OEOE_0678 (Replicative DNA helicase loader DnaI); OEOE_0889 (Excinuclease ATPase subunit); OEOE_0965 (DNA polymerase III, delta subunit); lexA (Transcriptional regulator, xre family); polC (DNA polymerase III, alpha subunit (gram-positive type)); OEOE_1000 (DNA polymerase III, alpha subunit); parE (DNA topoisomerase IV subunit B); parC (DNA topoisomerase IV subunit A); OEOE_1031 (Predicted glutamine amidotransferase); uvrC (Excinuclease ABC subunit C); OEOE_1233 (DNA replication and repair protein RecN); recA (RecA protein); OEOE_1405 (DNA polymerase III, delta prime subunit); dnaX (DNA polymerase III, gamma/tau subunit); OEOE_1663 (DNA polymerase III, epsilon subunit-like 3'-5' exonuclease)
DNA replication, and Excinuclease ABC activity: OEOE_0002 (DNA polymerase III, beta subunit); OEOE_0011 (Single-strand binding protein); OEOE_0013 (Signaling protein (consists of PAS, a modified GGDEF and a DHH family ); OEOE_0015 (Primary replicative DNA helicase); uvrB (Excinuclease ABC subunit B); uvrA (Excinuclease ABC subunit A); polA (DNA polymerase I); OEOE_0678 (Replicative DNA helicase loader DnaI); OEOE_0889 (Excinuclease ATPase subunit); OEOE_0965 (DNA polymerase III, delta subunit); lexA (Transcriptional regulator, xre family); polC (DNA polymerase III, alpha subunit (gram-positive type)); OEOE_1000 (DNA polymerase III, alpha subunit); uvrC (Excinuclease ABC subunit C); OEOE_1233 (DNA replication and repair protein RecN); recA (RecA protein); OEOE_1405 (DNA polymerase III, delta prime subunit); dnaX (DNA polymerase III, gamma/tau subunit); OEOE_1663 (DNA polymerase III, epsilon subunit-like 3'-5' exonuclease)
DNA replication: OEOE_0002 (DNA polymerase III, beta subunit); OEOE_0011 (Single-strand binding protein); OEOE_0013 (Signaling protein (consists of PAS, a modified GGDEF and a DHH family ); OEOE_0015 (Primary replicative DNA helicase); OEOE_0678 (Replicative DNA helicase loader DnaI); OEOE_0965 (DNA polymerase III, delta subunit); polC (DNA polymerase III, alpha subunit (gram-positive type)); OEOE_1000 (DNA polymerase III, alpha subunit); OEOE_1405 (DNA polymerase III, delta prime subunit); dnaX (DNA polymerase III, gamma/tau subunit); OEOE_1663 (DNA polymerase III, epsilon subunit-like 3'-5' exonuclease)
DNA polymerase complex: OEOE_0002 (DNA polymerase III, beta subunit); OEOE_0965 (DNA polymerase III, delta subunit); OEOE_1000 (DNA polymerase III, alpha subunit); OEOE_1405 (DNA polymerase III, delta prime subunit); dnaX (DNA polymerase III, gamma/tau subunit)
Excinuclease ABC activity, and SOS response: uvrB (Excinuclease ABC subunit B); uvrA (Excinuclease ABC subunit A); polA (DNA polymerase I); OEOE_0889 (Excinuclease ATPase subunit); lexA (Transcriptional regulator, xre family); uvrC (Excinuclease ABC subunit C); OEOE_1233 (DNA replication and repair protein RecN); recA (RecA protein)
DNA topoisomerase, type IIA-like domain superfamily, and RecF/RecN/SMC, N-terminal: OEOE_0003 (S4-like RNA binding protein); recF (DNA replication and repair protein RecF); gyrB (DNA gyrase subunit B); gyrA (DNA gyrase subunit A); OEOE_0007 (Uncharacterized conserved membrane protein)
rRNA processing, and Unsaturated fatty acid metabolic process: OEOE_1548 (Hypothetical protein); rsmA (Dimethyladenosine transferase); rnmV (RNAse M5); OEOE_1551 (Mg-dependent DNase); OEOE_1553 (Aldo/keto reductase of diketogulonate reductase family)
Nucleoside monophosphate metabolic process, and Tetrahydrofolate metabolic process: OEOE_0098 (Hypothetical protein); ade1 (Adenine deaminase); OEOE_0187 (Hypoxanthine phosphoribosyltransferase); pyrB (Aspartate carbamoyltransferase); pyrC (Dihydroorotase); carA (Carbamoyl-phosphate synthase small subunit); carB (Carbamoyl-phosphate synthase large subunit); pyrF (Orotidine-5'-phosphate decarboxylase); pyrE (Orotate phosphoribosyltransferase); OEOE_0264 (Dihydroorotate oxidase B, catalytic subunit); OEOE_0316 (Deoxyuridine 5'-triphosphate nucleotidohydrolase); OEOE_0376 (Xanthine/uracil permease); guaC (IMP dehydrogenase/GMP reductase); OEOE_0536 (Xanthine/uracil permease); xpt (Adenine/guanine phosphoribosyltransferase-like PRPP-binding protein); OEOE_0587 (Guanosine polyphosphate pyrophosphohydrolase/synthetase); adk (Adenylate kinase); fhs (Formate-tetrahydrofolate ligase); glyA (Serine hydroxymethyltransferase); OEOE_0779 (5-formyltetrahydrofolate cyclo-ligase); thyA (Thymidylate synthase); OEOE_0891 (Nucleotide deoxyribosyltransferase); OEOE_0933 (5'(3')-deoxyribonucleotidase); folD (5,10-methylenetetrahydrofolate dehydrogenase (NADP+) / methenyltetrahy); OEOE_1013 (Dihydrofolate reductase); udk (Uridine kinase); apt (Adenine phosphoribosyltransferase); guaA (GMP synthase (glutamine-hydrolyzing)); OEOE_1124 (Hypoxanthine phosphoribosyltransferase); OEOE_1125 (Adenylosuccinate lyase); purA (Adenylosuccinate synthetase); OEOE_1127 (Inosine-5'-monophosphate dehydrogenase); purH (Phosphoribosylaminoimidazolecarboxamide formyltransferase / IMP cycloh); purN (Formyltetrahydrofolate-dependent phosphoribosylglycinamide formyltrans); purM (Phosphoribosylformylglycinamidine cyclo-ligase); purL (Phosphoribosylformylglycinamidine synthase subunit II); purQ (Phosphoribosylformylglycinamidine synthase subunit I); purS (Phosphoribosylformylglycinamidine (FGAM) synthase, PurS component); purC (Phosphoribosylaminoimidazole-succinocarboxamide synthase); purK (5-(carboxyamino)imidazole ribonucleotide synthase); purE (5-(carboxyamino)imidazole ribonucleotide mutase); gmk (Guanylate kinase); OEOE_1432 (Guanylate kinase); OEOE_1461 (Inosine-uridine nucleoside N-ribohydrolase); ade2 (Adenine deaminase); upp (Uracil phosphoribosyltransferase); tdk (Thymidine kinase); OEOE_1673 (Inosine-uridine nucleoside N-ribohydrolase)
Ribonucleoside monophosphate metabolic process, and Tetrahydrofolate metabolic process: ade1 (Adenine deaminase); OEOE_0187 (Hypoxanthine phosphoribosyltransferase); pyrB (Aspartate carbamoyltransferase); pyrC (Dihydroorotase); carA (Carbamoyl-phosphate synthase small subunit); carB (Carbamoyl-phosphate synthase large subunit); pyrF (Orotidine-5'-phosphate decarboxylase); pyrE (Orotate phosphoribosyltransferase); OEOE_0264 (Dihydroorotate oxidase B, catalytic subunit); OEOE_0376 (Xanthine/uracil permease); guaC (IMP dehydrogenase/GMP reductase); OEOE_0536 (Xanthine/uracil permease); xpt (Adenine/guanine phosphoribosyltransferase-like PRPP-binding protein); OEOE_0587 (Guanosine polyphosphate pyrophosphohydrolase/synthetase); adk (Adenylate kinase); fhs (Formate-tetrahydrofolate ligase); glyA (Serine hydroxymethyltransferase); OEOE_0779 (5-formyltetrahydrofolate cyclo-ligase); thyA (Thymidylate synthase); folD (5,10-methylenetetrahydrofolate dehydrogenase (NADP+) / methenyltetrahy); OEOE_1013 (Dihydrofolate reductase); apt (Adenine phosphoribosyltransferase); guaA (GMP synthase (glutamine-hydrolyzing)); OEOE_1124 (Hypoxanthine phosphoribosyltransferase); OEOE_1125 (Adenylosuccinate lyase); purA (Adenylosuccinate synthetase); OEOE_1127 (Inosine-5'-monophosphate dehydrogenase); purH (Phosphoribosylaminoimidazolecarboxamide formyltransferase / IMP cycloh); purN (Formyltetrahydrofolate-dependent phosphoribosylglycinamide formyltrans); purM (Phosphoribosylformylglycinamidine cyclo-ligase); purL (Phosphoribosylformylglycinamidine synthase subunit II); purQ (Phosphoribosylformylglycinamidine synthase subunit I); purS (Phosphoribosylformylglycinamidine (FGAM) synthase, PurS component); purC (Phosphoribosylaminoimidazole-succinocarboxamide synthase); purK (5-(carboxyamino)imidazole ribonucleotide synthase); purE (5-(carboxyamino)imidazole ribonucleotide mutase); gmk (Guanylate kinase); OEOE_1432 (Guanylate kinase); OEOE_1461 (Inosine-uridine nucleoside N-ribohydrolase); ade2 (Adenine deaminase); OEOE_1673 (Inosine-uridine nucleoside N-ribohydrolase)
Ribonucleoside monophosphate biosynthetic process, and Tetrahydrofolate metabolic process: pyrB (Aspartate carbamoyltransferase); pyrC (Dihydroorotase); carA (Carbamoyl-phosphate synthase small subunit); carB (Carbamoyl-phosphate synthase large subunit); pyrF (Orotidine-5'-phosphate decarboxylase); pyrE (Orotate phosphoribosyltransferase); OEOE_0264 (Dihydroorotate oxidase B, catalytic subunit); OEOE_0376 (Xanthine/uracil permease); fhs (Formate-tetrahydrofolate ligase); glyA (Serine hydroxymethyltransferase); OEOE_0779 (5-formyltetrahydrofolate cyclo-ligase); thyA (Thymidylate synthase); folD (5,10-methylenetetrahydrofolate dehydrogenase (NADP+) / methenyltetrahy); OEOE_1013 (Dihydrofolate reductase); OEOE_1125 (Adenylosuccinate lyase); purH (Phosphoribosylaminoimidazolecarboxamide formyltransferase / IMP cycloh); purN (Formyltetrahydrofolate-dependent phosphoribosylglycinamide formyltrans); purM (Phosphoribosylformylglycinamidine cyclo-ligase); purL (Phosphoribosylformylglycinamidine synthase subunit II); purQ (Phosphoribosylformylglycinamidine synthase subunit I); purS (Phosphoribosylformylglycinamidine (FGAM) synthase, PurS component); purC (Phosphoribosylaminoimidazole-succinocarboxamide synthase); purK (5-(carboxyamino)imidazole ribonucleotide synthase); purE (5-(carboxyamino)imidazole ribonucleotide mutase)
De novo IMP biosynthetic process, and De novo UMP biosynthetic process: pyrB (Aspartate carbamoyltransferase); pyrC (Dihydroorotase); carA (Carbamoyl-phosphate synthase small subunit); carB (Carbamoyl-phosphate synthase large subunit); pyrF (Orotidine-5'-phosphate decarboxylase); pyrE (Orotate phosphoribosyltransferase); OEOE_0264 (Dihydroorotate oxidase B, catalytic subunit); OEOE_0376 (Xanthine/uracil permease); OEOE_1125 (Adenylosuccinate lyase); purH (Phosphoribosylaminoimidazolecarboxamide formyltransferase / IMP cycloh); purN (Formyltetrahydrofolate-dependent phosphoribosylglycinamide formyltrans); purM (Phosphoribosylformylglycinamidine cyclo-ligase); purL (Phosphoribosylformylglycinamidine synthase subunit II); purQ (Phosphoribosylformylglycinamidine synthase subunit I); purS (Phosphoribosylformylglycinamidine (FGAM) synthase, PurS component); purC (Phosphoribosylaminoimidazole-succinocarboxamide synthase); purK (5-(carboxyamino)imidazole ribonucleotide synthase); purE (5-(carboxyamino)imidazole ribonucleotide mutase)
De novo IMP biosynthetic process: OEOE_1125 (Adenylosuccinate lyase); purH (Phosphoribosylaminoimidazolecarboxamide formyltransferase / IMP cycloh); purN (Formyltetrahydrofolate-dependent phosphoribosylglycinamide formyltrans); purM (Phosphoribosylformylglycinamidine cyclo-ligase); purL (Phosphoribosylformylglycinamidine synthase subunit II); purQ (Phosphoribosylformylglycinamidine synthase subunit I); purS (Phosphoribosylformylglycinamidine (FGAM) synthase, PurS component); purC (Phosphoribosylaminoimidazole-succinocarboxamide synthase); purK (5-(carboxyamino)imidazole ribonucleotide synthase); purE (5-(carboxyamino)imidazole ribonucleotide mutase)
Phosphoribosylformylglycinamidine synthase activity, and Rudiment single hybrid motif: purL (Phosphoribosylformylglycinamidine synthase subunit II); purQ (Phosphoribosylformylglycinamidine synthase subunit I); purS (Phosphoribosylformylglycinamidine (FGAM) synthase, PurS component); purK (5-(carboxyamino)imidazole ribonucleotide synthase); purE (5-(carboxyamino)imidazole ribonucleotide mutase)
De novo UMP biosynthetic process: pyrB (Aspartate carbamoyltransferase); pyrC (Dihydroorotase); carA (Carbamoyl-phosphate synthase small subunit); carB (Carbamoyl-phosphate synthase large subunit); pyrF (Orotidine-5'-phosphate decarboxylase); pyrE (Orotate phosphoribosyltransferase); OEOE_0264 (Dihydroorotate oxidase B, catalytic subunit)
One-carbon metabolism: fhs (Formate-tetrahydrofolate ligase); glyA (Serine hydroxymethyltransferase); thyA (Thymidylate synthase); folD (5,10-methylenetetrahydrofolate dehydrogenase (NADP+) / methenyltetrahy); OEOE_1013 (Dihydrofolate reductase)
Purine metabolism: ade1 (Adenine deaminase); OEOE_0187 (Hypoxanthine phosphoribosyltransferase); guaC (IMP dehydrogenase/GMP reductase); OEOE_0536 (Xanthine/uracil permease); xpt (Adenine/guanine phosphoribosyltransferase-like PRPP-binding protein); OEOE_0587 (Guanosine polyphosphate pyrophosphohydrolase/synthetase); adk (Adenylate kinase); apt (Adenine phosphoribosyltransferase); guaA (GMP synthase (glutamine-hydrolyzing)); OEOE_1124 (Hypoxanthine phosphoribosyltransferase); purA (Adenylosuccinate synthetase); OEOE_1127 (Inosine-5'-monophosphate dehydrogenase); gmk (Guanylate kinase); OEOE_1432 (Guanylate kinase); OEOE_1461 (Inosine-uridine nucleoside N-ribohydrolase); ade2 (Adenine deaminase); OEOE_1673 (Inosine-uridine nucleoside N-ribohydrolase)
GMP metabolic process, and AMP metabolic process: OEOE_0187 (Hypoxanthine phosphoribosyltransferase); guaC (IMP dehydrogenase/GMP reductase); OEOE_0536 (Xanthine/uracil permease); xpt (Adenine/guanine phosphoribosyltransferase-like PRPP-binding protein); OEOE_0587 (Guanosine polyphosphate pyrophosphohydrolase/synthetase); adk (Adenylate kinase); guaA (GMP synthase (glutamine-hydrolyzing)); OEOE_1124 (Hypoxanthine phosphoribosyltransferase); purA (Adenylosuccinate synthetase); OEOE_1127 (Inosine-5'-monophosphate dehydrogenase); gmk (Guanylate kinase); OEOE_1432 (Guanylate kinase)
GMP biosynthetic process, and GMP reductase complex: guaC (IMP dehydrogenase/GMP reductase); guaA (GMP synthase (glutamine-hydrolyzing)); OEOE_1124 (Hypoxanthine phosphoribosyltransferase); purA (Adenylosuccinate synthetase); OEOE_1127 (Inosine-5'-monophosphate dehydrogenase)
Adenine metabolic process, and Ribonucleoside hydrolase-like: ade1 (Adenine deaminase); apt (Adenine phosphoribosyltransferase); OEOE_1461 (Inosine-uridine nucleoside N-ribohydrolase); ade2 (Adenine deaminase); OEOE_1673 (Inosine-uridine nucleoside N-ribohydrolase)
UMP salvage, and Deoxyribonucleoside monophosphate metabolic process: OEOE_0316 (Deoxyuridine 5'-triphosphate nucleotidohydrolase); OEOE_0891 (Nucleotide deoxyribosyltransferase); OEOE_0933 (5'(3')-deoxyribonucleotidase); udk (Uridine kinase); upp (Uracil phosphoribosyltransferase); tdk (Thymidine kinase)
Mixed, incl. Peptidase M16, C-terminal, and Phosphatidylglycerol metabolic process: OEOE_1376 (Cold-shock DNA-binding protein family); OEOE_1377 (Hypothetical protein); OEOE_1378 (Permease of the major facilitator superfamily); OEOE_1379 (ABC-type multidrug transport system, ATPase and permease component); OEOE_1380 (ABC-type multidrug transport system, ATPase and permease component); OEOE_1381 (Predicted membrane protein, hemolysin III related protein); OEOE_1383 (CDP-diacylglycerol--glycerol-3-phosphate 3-phosphatidyltransferase); OEOE_1384 (Xre-like DNA-binding protein); OEOE_1385 (Predicted Zn-dependent peptidase); OEOE_1386 (Predicted Zn-dependent peptidase); OEOE_1387 (Cardiolipin synthetase 2); OEOE_1388 (Rod shape-determining protein MreD); OEOE_1389 (Rod shape-determining protein MreC); OEOE_1390 (Actin-like ATPase for cell morphogenesis); OEOE_1391 (Folylpolyglutamate synthase); valS (valyl-tRNA synthetase)
Mixed, incl. Phosphatidylglycerol metabolic process, and Actin: OEOE_1383 (CDP-diacylglycerol--glycerol-3-phosphate 3-phosphatidyltransferase); OEOE_1384 (Xre-like DNA-binding protein); OEOE_1387 (Cardiolipin synthetase 2); OEOE_1388 (Rod shape-determining protein MreD); OEOE_1389 (Rod shape-determining protein MreC); OEOE_1390 (Actin-like ATPase for cell morphogenesis)
Mtb iron assimilation by chelation, and Protein of unknown function DUF4811: OEOE_1377 (Hypothetical protein); OEOE_1378 (Permease of the major facilitator superfamily); OEOE_1379 (ABC-type multidrug transport system, ATPase and permease component); OEOE_1380 (ABC-type multidrug transport system, ATPase and permease component); OEOE_1381 (Predicted membrane protein, hemolysin III related protein)
Mixed, incl. glutaminyl-tRNA synthase (glutamine-hydrolyzing) activity, and tRNA synthetases class II (D, K and N): asnS (asparaginyl-tRNA synthetase); OEOE_1486 (Asp-tRNAAsn/Glu-tRNAGln amidotransferase A subunit-like amidase); OEOE_1519 (Amidase family enzyme); OEOE_1692 (Hypothetical protein); gatB (aspartyl/glutamyl-tRNA(Asn/Gln) amidotransferase subunit B); gatA (aspartyl/glutamyl-tRNA(Asn/Gln) amidotransferase subunit A); gatC (aspartyl/glutamyl-tRNA(Asn/Gln) amidotransferase subunit C); OEOE_1696 (Uncharacterized domain/protein associated with RNase G and E); OEOE_1697 (NUDIX family hydrolase); recX (Hypothetical protein, RecX family); OEOE_1700 (Glycosyltransferase related enzyme)
glutaminyl-tRNA synthase (glutamine-hydrolyzing) activity: asnS (asparaginyl-tRNA synthetase); OEOE_1486 (Asp-tRNAAsn/Glu-tRNAGln amidotransferase A subunit-like amidase); OEOE_1519 (Amidase family enzyme); gatB (aspartyl/glutamyl-tRNA(Asn/Gln) amidotransferase subunit B); gatA (aspartyl/glutamyl-tRNA(Asn/Gln) amidotransferase subunit A); gatC (aspartyl/glutamyl-tRNA(Asn/Gln) amidotransferase subunit C)
Mixed, incl. Enzyme regulator activity, and NUDIX hydrolase, conserved site: OEOE_1692 (Hypothetical protein); OEOE_1696 (Uncharacterized domain/protein associated with RNase G and E); OEOE_1697 (NUDIX family hydrolase); recX (Hypothetical protein, RecX family); OEOE_1700 (Glycosyltransferase related enzyme)
Mixed, incl. Alditol metabolic process, and Chromosome segregation: OEOE_0062 (Transcriptional regulator, HTH and ATP-binding Schlafen-like domain); OEOE_0443 (Branched-chain amino acid permease); OEOE_0444 (Hypothetical protein); OEOE_0447 (Hypothetical protein); OEOE_0448 (Dihydroxyacetone kinase related enzyme); recG (ATP-dependent DNA helicase RecG); plsX (Phosphate:acyl-[acyl carrier protein] acyltransferase); OEOE_0452 (Hypothetical protein); rnc (RNAse III); smc (Condensin subunit Smc); OEOE_0456 (Hypothetical protein); mutS2 (MutS family ATPase); OEOE_0999 (Hypothetical protein); xerC (Tyrosine recombinase XerD subunit); scpA (Condensin subunit ScpA); scpB (Condensin subunit ScpB); OEOE_1006 (Ribosomal large subunit pseudouridine synthase B); OEOE_1007 (LysM domain); cmk (Cytidylate kinase); der (Predicted GTPase); OEOE_1010 (Bacterial nucleoid protein Hbs); OEOE_1011 (TPR repeat containing protein); OEOE_1012 (tRNA nucleotidyltransferase/poly(A) polymerase); OEOE_1014 (Hypothetical protein); OEOE_1015 (Lysophospholipase L1-like esterase); OEOE_1016 (Hypothetical protein); OEOE_1017 (Hypothetical protein); OEOE_1018 (Predicted GTPase); rnhB (RNase HII); OEOE_1185 (Hypothetical protein); OEOE_1258 (Lon-like protease with PDZ domain); coaD (Phosphopantetheine adenylyltransferase); OEOE_1260 (N6-adenine-specific methylase); OEOE_1521 (Hypothetical protein); OEOE_1522 (Hypothetical protein)
Mixed, incl. Chromosome segregation, and GTP binding domain: smc (Condensin subunit Smc); xerC (Tyrosine recombinase XerD subunit); scpA (Condensin subunit ScpA); scpB (Condensin subunit ScpB); OEOE_1006 (Ribosomal large subunit pseudouridine synthase B); OEOE_1007 (LysM domain); cmk (Cytidylate kinase); der (Predicted GTPase); OEOE_1010 (Bacterial nucleoid protein Hbs); OEOE_1011 (TPR repeat containing protein); OEOE_1012 (tRNA nucleotidyltransferase/poly(A) polymerase); OEOE_1015 (Lysophospholipase L1-like esterase); OEOE_1016 (Hypothetical protein); OEOE_1017 (Hypothetical protein); OEOE_1018 (Predicted GTPase); rnhB (RNase HII)
